PPP4C: predicted functional interactions
Reactome functional interaction network. Organism: Homo sapiens.

PPP4C has a predicted functional interaction (classifier score) with IGBP1 (0.97), PPP2CA (0.94), PPP2CB (0.92), PPP4R3A (0.96), PPP4R3B (0.92), PPP6C (0.93), TIPRL (0.90).